A KEGG organism pathway
Organism: Mannheimia varigena USDA-ARS-USMARC-1312 (Prokaryotes > Bacteria > other Gammaproteobacteria > Mannheimia)
Derived from the reference map by orthology, which does not show that the pathway is active here.

Genes
  X874_17980: RNA pyrophosphohydrolase [K08311; EC 3.6.1.-]
  X874_16270: Ribonuclease E [K08300; EC 3.1.26.12]
  X874_11730: ATP-dependent RNA helicase rhlB [K03732; EC 5.6.2.7]
  X874_6820: Enolase [K01689; EC 4.2.1.11]
  X874_8820: Polyribonucleotide nucleotidyltransferase [K00962; EC 2.7.7.8]
  X874_16330: Ribonuclease R [K12573; EC 3.1.13.1]
  X874_8800: Cold-shock DEAD box protein-A [K05592; EC 5.6.2.7]
  X874_7390: RecQ protein [K03654; EC 5.6.2.4]
  X874_14290: Transcription termination factor Rho [K03628]
  X874_7150: 6-phosphofructokinase [K00850; EC 2.7.1.11]
  X874_17670: Chaperone protein DnaK [K04043]
  X874_13580: 60 kDa chaperonin [K04077; EC 5.6.1.7]
  X874_17880: Protein hfq [K03666]
  X874_5880: poly(A) polymerase [K00970; EC 2.7.7.19]

The pathway described above: RNA degradation - Mannheimia varigena USDA-ARS-USMARC-1312
KEGG pathway mvg03018
Class: Genetic Information Processing > Folding, sorting and degradation
